A KEGG organism pathway
Organism: Francisella marina (Prokaryotes > Bacteria > other Gammaproteobacteria > Francisella)
The steps and any description are KEGG's general ones. This genome's genes are matched to them by orthology.

[Reaction sequence 1]
Step 1: Pyruvate + Thiamin diphosphate => 2-(alpha-Hydroxyethyl)thiamine diphosphate. Pyruvate + Thiamin diphosphate <=> 2-(alpha-Hydroxyethyl)thiamine diphosphate + CO2 (R00014, EC 1.2.4.1). Catalysed by pyruvate dehydrogenase E1 component: aceE (F0R74_06375).
Step 2: 2-(alpha-Hydroxyethyl)thiamine diphosphate + Enzyme N6-(lipoyl)lysine <=> [Dihydrolipoyllysine-residue acetyltransferase] S-acetyldihydrolipoyllysine + Thiamin diphosphate (R03270, EC 1.2.4.1). Catalysed by pyruvate dehydrogenase E1 component: aceE.
Step 3: [Dihydrolipoyllysine-residue acetyltransferase] S-acetyldihydrolipoyllysine => Acetyl-CoA + Enzyme N6-(dihydrolipoyl)lysine. Acetyl-CoA + Enzyme N6-(dihydrolipoyl)lysine <=> CoA + [Dihydrolipoyllysine-residue acetyltransferase] S-acetyldihydrolipoyllysine (R02569, EC 2.3.1.12). Catalysed by pyruvate dehydrogenase E2 component (dihydrolipoyllysine-residue acetyltransferase): aceF (F0R74_06370).
- Alternative to steps 1-3: Pyruvate => Acetyl-CoA. Pyruvate + CoA + NAD+ <=> Acetyl-CoA + CO2 + NADH + H+ (R00209, EC 1.2.1.104). Catalysed by pyruvate dehydrogenase E1 component: aceE; dihydrolipoyl dehydrogenase: lpdA (F0R74_06365); pyruvate dehydrogenase E2 component (dihydrolipoyllysine-residue acetyltransferase): aceF.
Step 4: Enzyme N6-(dihydrolipoyl)lysine <=> Enzyme N6-(lipoyl)lysine. Enzyme N6-(dihydrolipoyl)lysine + NAD+ <=> Enzyme N6-(lipoyl)lysine + NADH + H+ (R07618, EC 1.8.1.4). Catalysed by dihydrolipoyl dehydrogenase: lpdA.

[Reaction sequence 2]
Step 1: Octanoyl-[acp] => [Lipoyl-carrier protein E2]-N6-octanoyl-L-lysine. Octanoyl-[acp] + Lipoyl-carrier protein E2 <=> [Lipoyl-carrier protein E2]-N6-octanoyl-L-lysine + Acyl-carrier protein (R12427, EC 2.3.1.181). Catalysed by lipoyl(octanoyl) transferase: lipB (F0R74_03010).
Step 2: [Lipoyl-carrier protein E2]-N6-octanoyl-L-lysine => Enzyme N6-(dihydrolipoyl)lysine. [Lipoyl-carrier protein E2]-N6-octanoyl-L-lysine + [Fe-S] cluster scaffold protein carrying a [4Fe-4S]2+ cluster + 2 S-Adenosyl-L-methionine + 2 Reduced [2Fe-2S] ferredoxin + 8 H+ <=> Enzyme N6-(dihydrolipoyl)lysine + [Fe-S] cluster scaffold protein + 2 Hydrogen sulfide + 4 Fe2+ + 2 L-Methionine + 2 5'-Deoxyadenosine + 2 Oxidized [2Fe-2S] ferredoxin (R12423, EC 2.8.1.8). Catalysed by lipoyl synthase: lipA (F0R74_02280).
Step 3: From the substrate of step 1: Octanoyl-[acp] => [Glycine cleavage system H]-N6-octanoyl-L-lysine. Octanoyl-[acp] + Glycine cleavage system H <=> [Glycine cleavage system H]-N6-octanoyl-L-lysine + Acyl-carrier protein (R12428, EC 2.3.1.181). Catalysed by lipoyl(octanoyl) transferase: lipB.
Step 4: [Glycine cleavage system H]-N6-octanoyl-L-lysine => Dihydrolipoylprotein. [Glycine cleavage system H]-N6-octanoyl-L-lysine + [Fe-S] cluster scaffold protein carrying a [4Fe-4S]2+ cluster + 2 S-Adenosyl-L-methionine + 2 Reduced [2Fe-2S] ferredoxin + 8 H+ <=> Dihydrolipoylprotein + [Fe-S] cluster scaffold protein + 2 Hydrogen sulfide + 4 Fe2+ + 2 L-Methionine + 2 5'-Deoxyadenosine + 2 Oxidized [2Fe-2S] ferredoxin (R12424, EC 2.8.1.8). Catalysed by lipoyl synthase: lipA.

[Reaction sequence 3]
Step 1: Glycine + Lipoylprotein <=> [Protein]-S8-aminomethyldihydrolipoyllysine + CO2 (R03425, EC 1.4.4.2). Catalysed by glycine cleavage system P protein (glycine dehydrogenase) subunit 1: F0R74_00940; glycine cleavage system P protein (glycine dehydrogenase) subunit 2: F0R74_00945.
Step 2: [Protein]-S8-aminomethyldihydrolipoyllysine + Tetrahydrofolate <=> Dihydrolipoylprotein + 5,10-Methylenetetrahydrofolate + Ammonia (R04125, EC 2.1.2.10). Catalysed by glycine cleavage system T protein (aminomethyltransferase): gcvT (F0R74_00930).
Step 3: Dihydrolipoylprotein <=> Lipoylprotein. Dihydrolipoylprotein + NAD+ <=> Lipoylprotein + NADH + H+ (R03815, EC 1.8.1.4). Catalysed by dihydrolipoyl dehydrogenase: lpdA.
Step 4: From the substrate of step 2: Glycine + Tetrahydrofolate => Ammonia + 5,10-Methylenetetrahydrofolate. Glycine + Tetrahydrofolate + NAD+ <=> 5,10-Methylenetetrahydrofolate + Ammonia + CO2 + NADH + H+ (R01221, EC 1.4.1.27). Catalysed by glycine cleavage system P protein (glycine dehydrogenase) subunit 1: F0R74_00940; glycine cleavage system P protein (glycine dehydrogenase) subunit 2: F0R74_00945; dihydrolipoyl dehydrogenase: lpdA; glycine cleavage system T protein (aminomethyltransferase): gcvT; glycine cleavage system H protein: gcvH (F0R74_00935), gcvH (F0R74_04680).

[Further reactions]
- 2-Oxoglutarate + Thiamin diphosphate => 3-Carboxy-1-hydroxypropyl-ThPP. 2-Oxoglutarate + Thiamin diphosphate <=> 3-Carboxy-1-hydroxypropyl-ThPP + CO2 (R00621, EC 1.2.4.2). Catalysed by 2-oxoglutarate dehydrogenase E1 component: F0R74_07530.
- 3-Carboxy-1-hydroxypropyl-ThPP + Enzyme N6-(lipoyl)lysine <=> [Dihydrolipoyllysine-residue succinyltransferase] S-succinyldihydrolipoyllysine + Thiamin diphosphate (R03316, EC 1.2.4.2). Catalysed by 2-oxoglutarate dehydrogenase E1 component: F0R74_07530.
- [Dihydrolipoyllysine-residue succinyltransferase] S-glutaryldihydrolipoyllysine => Enzyme N6-(dihydrolipoyl)lysine + Glutaryl-CoA. Glutaryl-CoA + Enzyme N6-(dihydrolipoyl)lysine <=> CoA + [Dihydrolipoyllysine-residue succinyltransferase] S-glutaryldihydrolipoyllysine (R02571, EC 2.3.1.61). Catalysed by 2-oxoglutarate dehydrogenase E2 component (dihydrolipoamide succinyltransferase): odhB (F0R74_07525).
- [Dihydrolipoyllysine-residue succinyltransferase] S-succinyldihydrolipoyllysine => Succinyl-CoA + Enzyme N6-(dihydrolipoyl)lysine. Succinyl-CoA + Enzyme N6-(dihydrolipoyl)lysine <=> CoA + [Dihydrolipoyllysine-residue succinyltransferase] S-succinyldihydrolipoyllysine (R02570, EC 2.3.1.61). Catalysed by 2-oxoglutarate dehydrogenase E2 component (dihydrolipoamide succinyltransferase): odhB.
- (R)-Lipoate => Lipoyl-AMP. ATP + (R)-Lipoate <=> Diphosphate + Lipoyl-AMP (R07770, EC 6.3.1.20). Catalysed by lipoate---protein ligase: F0R74_02440.
- Octanoic acid => [Lipoyl-carrier protein E2]-N6-octanoyl-L-lysine. ATP + Octanoic acid + Lipoyl-carrier protein E2 <=> [Lipoyl-carrier protein E2]-N6-octanoyl-L-lysine + AMP + Diphosphate (R12429, EC 6.3.1.20). Catalysed by lipoate---protein ligase: F0R74_02440.
- (R)-Lipoate => Lipoylprotein. ATP + (R)-Lipoate + Glycine cleavage system H <=> Lipoylprotein + AMP + Diphosphate (R12433, EC 6.3.1.20). Catalysed by lipoate---protein ligase: F0R74_02440.
- Dihydrolipoate => Dihydrolipoyl-AMP. ATP + Dihydrolipoate <=> Dihydrolipoyl-AMP + Diphosphate (R12434). Catalysed by lipoate---protein ligase: F0R74_02440.
- (R)-Lipoate => Enzyme N6-(lipoyl)lysine. ATP + (R)-Lipoate + Lipoyl-carrier protein E2 <=> Enzyme N6-(lipoyl)lysine + AMP + Diphosphate (R12449, EC 6.3.1.20). Catalysed by lipoate---protein ligase: F0R74_02440.

Name of this pathway: Lipoic acid metabolism - Francisella marina
KEGG pathway fmi00785
Class: Metabolism > Metabolism of cofactors and vitamins

[Modules complete in this genome]
- Glycine cleavage system (M00621)
- Pyruvate oxidation, pyruvate => acetyl-CoA (M00307)
- Lipoic acid biosynthesis, plants and bacteria, octanoyl-ACP => dihydrolipoyl-E2/H (M00881)
